L-methionine biosynthesis via de novo pathway in Caldilinea aerophila DSM 14535 = NBRC 104270

Class: Amino-acid biosynthesis. Proteins placed by automatic annotation (unreviewed entries).

Sub-pathway: L-homoserine from L-aspartate
Step 1 of 3: aspartate kinase (EC 2.7.2.4). Genes: CLDAP_10210 (I0I1C3)
  L-aspartate + ATP = 4-phospho-L-aspartate + ADP [RHEA:23776]
Step 3 of 3: homoserine dehydrogenase (EC 1.1.1.3). Genes: hom (CLDAP_09450, I0I147)
  L-homoserine + NAD(+) = L-aspartate 4-semialdehyde + NADH + H(+) [RHEA:15757]
  L-homoserine + NADP(+) = L-aspartate 4-semialdehyde + NADPH + H(+) [RHEA:15761]
Step 3 of 3: homoserine dehydrogenase (EC 1.1.1.3). Genes: hom (CLDAP_08420, I0I0U4)
  L-homoserine + NADP(+) = L-aspartate 4-semialdehyde + NADPH + H(+) [RHEA:15761]

Sub-pathway: O-acetyl-L-homoserine from L-homoserine
Step 1 of 1: homoserine O-acetyltransferase (EC 2.3.1.31). Genes: metX (CLDAP_17170, I0I3B9)
  L-homoserine + acetyl-CoA = O-acetyl-L-homoserine + CoA [RHEA:13701]
